Glycine biosynthesis in Elizabethkingia meningoseptica

Class: Amino-acid biosynthesis. Proteins placed by automatic annotation (unreviewed entries).

Sub-pathway: glycine from L-serine
Step 1 of 1: glycine hydroxymethyltransferase (EC 2.1.2.1). Genes: glyA (BMF97_15125, A0A1V3TXX6)
  (6R)-5,10-methylene-5,6,7,8-tetrahydrofolate + glycine + H2O = (6S)-5,6,7,8-tetrahydrofolate + L-serine [RHEA:15481]
